Pathway: Peptidoglycan biosynthesis - Sinomonas cyclohexanicum
KEGG pathway ccyc00550
Organism: Sinomonas cyclohexanicum (Prokaryotes > Bacteria > Actinomycetota > Sinomonas)
Genes are placed on KEGG's reference pathway by orthology. The organism may not use every step.
Class: Metabolism > Glycan biosynthesis and metabolism

Peptidoglycan is a macromolecule made of long aminosugar strands cross-linked by short peptides. It forms the cell wall in bacteria surrounding the cytoplasmic membrane. The glycan strands are typically comprised of repeating N-acetylglucosamine (GlcNAc) and N-acetylmuramic acid (MurNAc) disaccharides. Each MurNAc is linked to a peptide of three to five amino acid residues. Disaccharide subunits are first assembled on the cytoplasmic side of the bacterial membrane on a polyisoprenoid anchor (lipid I and II). Polymerization of disaccharide subunits by transglycosylases and cross-linking of glycan strands by transpeptidases occur on the other side of the membrane. Bacterial cell wall biosynthesis inhibitors form a major class of antibiotics.

Reactions
- UDP-N-acetyl-alpha-D-glucosamine => UDP-N-acetyl-3-(1-carboxyvinyl)-D-glucosamine. Phosphoenolpyruvate + UDP-N-acetyl-alpha-D-glucosamine <=> UDP-N-acetyl-3-(1-carboxyvinyl)-D-glucosamine + Orthophosphate (R00660, EC 2.5.1.7). Catalysed by UDP-N-acetylglucosamine 1-carboxyvinyltransferase: murA (SCMU_24080), SCMU_35640.
- UDP-N-acetyl-3-(1-carboxyvinyl)-D-glucosamine => UDP-N-acetylmuramate. UDP-N-acetylmuramate + NAD+ <=> UDP-N-acetyl-3-(1-carboxyvinyl)-D-glucosamine + NADH + H+ (R03191, EC 1.3.1.98). Catalysed by UDP-N-acetylmuramate dehydrogenase: murB (SCMU_30630).
- UDP-N-acetylmuramate => UDP-N-acetylmuramoyl-L-alanine. ATP + UDP-N-acetylmuramate + L-Alanine <=> ADP + Orthophosphate + UDP-N-acetylmuramoyl-L-alanine (R03193, EC 6.3.2.8). Catalysed by UDP-N-acetylmuramate--alanine ligase: murC (SCMU_17820).
- UDP-N-acetylmuramoyl-L-alanine => UDP-N-acetylmuramoyl-L-alanyl-D-glutamate. ATP + UDP-N-acetylmuramoyl-L-alanine + D-Glutamate <=> ADP + Orthophosphate + UDP-N-acetylmuramoyl-L-alanyl-D-glutamate (R02783, EC 6.3.2.9). Catalysed by UDP-N-acetylmuramoylalanine--D-glutamate ligase: murD (SCMU_17790).
- UDP-N-acetylmuramoyl-L-alanyl-gamma-D-glutamyl-L-lysine + D-Alanyl-D-alanine => UDPMurNAc(oyl-L-Ala-D-gamma-Glu-L-Lys-D-Ala-D-Ala). ATP + UDP-N-acetylmuramoyl-L-alanyl-gamma-D-glutamyl-L-lysine + D-Alanyl-D-alanine <=> ADP + Orthophosphate + UDPMurNAc(oyl-L-Ala-D-gamma-Glu-L-Lys-D-Ala-D-Ala) (R04573, EC 6.3.2.10). Catalysed by UDP-N-acetylmuramoyl-tripeptide--D-alanyl-D-alanine ligase: murF (SCMU_17770).
- UDPMurNAc(oyl-L-Ala-D-gamma-Glu-L-Lys-D-Ala-D-Ala) + di-trans,poly-cis-Undecaprenyl phosphate => MurAc(oyl-L-Ala-D-gamma-Glu-L-Lys-D-Ala-D-Ala)-diphospho-undecaprenol. UDPMurNAc(oyl-L-Ala-D-gamma-Glu-L-Lys-D-Ala-D-Ala) + di-trans,poly-cis-Undecaprenyl phosphate <=> UMP + MurAc(oyl-L-Ala-D-gamma-Glu-L-Lys-D-Ala-D-Ala)-diphospho-undecaprenol (R05629, EC 2.7.8.13). Catalysed by phospho-N-acetylmuramoyl-pentapeptide-transferase: mraY (SCMU_17780).
- MurAc(oyl-L-Ala-D-gamma-Glu-L-Lys-D-Ala-D-Ala)-diphospho-undecaprenol => Undecaprenyl-diphospho-N-acetylmuramoyl-(N-acetylglucosamine)-L-alanyl-gamma-D-glutamyl-L-lysyl-D-alanyl-D-alanine. MurAc(oyl-L-Ala-D-gamma-Glu-L-Lys-D-Ala-D-Ala)-diphospho-undecaprenol + UDP-N-acetyl-alpha-D-glucosamine <=> Undecaprenyl-diphospho-N-acetylmuramoyl-(N-acetylglucosamine)-L-alanyl-gamma-D-glutamyl-L-lysyl-D-alanyl-D-alanine + UDP (R05662, EC 2.4.1.227). Catalysed by UDP-N-acetylglucosamine--N-acetylmuramyl-(pentapeptide) pyrophosphoryl-undecaprenol N-acetylglucosamine transferase: murG (SCMU_17810).
- Undecaprenyl-diphospho-N-acetylmuramoyl-(N-acetylglucosamine)-L-alanyl-gamma-D-glutamyl-L-lysyl-D-alanyl-D-alanine => Undecaprenyl-diphospho-N-acetylmuramoyl-(N-acetylglucosamine)-L-alanyl-gamma-D-glutamyl-L-lysyl-(L-alanyl)-D-alanyl-D-alanine. L-Alanyl-tRNA + Undecaprenyl-diphospho-N-acetylmuramoyl-(N-acetylglucosamine)-L-alanyl-gamma-D-glutamyl-L-lysyl-D-alanyl-D-alanine <=> tRNA(Ala) + Undecaprenyl-diphospho-N-acetylmuramoyl-(N-acetylglucosamine)-L-alanyl-gamma-D-glutamyl-L-lysyl-(L-alanyl)-D-alanyl-D-alanine (R08779, EC 2.3.2.10). Catalysed by serine/alanine adding enzyme: SCMU_08430.
- UDP-N-acetylmuramoyl-L-alanyl-D-glutamate => UDP-N-acetylmuramoyl-L-alanyl-gamma-D-glutamyl-meso-2,6-diaminopimelate. ATP + UDP-N-acetylmuramoyl-L-alanyl-D-glutamate + meso-2,6-Diaminoheptanedioate <=> ADP + Orthophosphate + UDP-N-acetylmuramoyl-L-alanyl-gamma-D-glutamyl-meso-2,6-diaminopimelate (R02788, EC 6.3.2.13). Catalysed by UDP-N-acetylmuramoyl-L-alanyl-D-glutamate--2,6-diaminopimelate ligase: murE (SCMU_17760).
- UDP-N-acetylmuramoyl-L-alanyl-gamma-D-glutamyl-meso-2,6-diaminopimelate + D-Alanyl-D-alanine => UDP-N-acetylmuramoyl-L-alanyl-D-glutamyl-6-carboxy-L-lysyl-D-alanyl-D-alanine. ATP + UDP-N-acetylmuramoyl-L-alanyl-gamma-D-glutamyl-meso-2,6-diaminopimelate + D-Alanyl-D-alanine <=> ADP + Orthophosphate + UDP-N-acetylmuramoyl-L-alanyl-D-glutamyl-6-carboxy-L-lysyl-D-alanyl-D-alanine (R04617, EC 6.3.2.10). Catalysed by UDP-N-acetylmuramoyl-tripeptide--D-alanyl-D-alanine ligase: murF.
- UDP-N-acetylmuramoyl-L-alanyl-D-glutamyl-6-carboxy-L-lysyl-D-alanyl-D-alanine + di-trans,poly-cis-Undecaprenyl phosphate => Undecaprenyl-diphospho-N-acetylmuramoyl-L-alanyl-D-glutamyl-meso-2,6-diaminopimeloyl-D-alanyl-D-alanine. UDP-N-acetylmuramoyl-L-alanyl-D-glutamyl-6-carboxy-L-lysyl-D-alanyl-D-alanine + di-trans,poly-cis-Undecaprenyl phosphate <=> UMP + Undecaprenyl-diphospho-N-acetylmuramoyl-L-alanyl-D-glutamyl-meso-2,6-diaminopimeloyl-D-alanyl-D-alanine (R05630, EC 2.7.8.13). Catalysed by phospho-N-acetylmuramoyl-pentapeptide-transferase: mraY.
- Undecaprenyl-diphospho-N-acetylmuramoyl-L-alanyl-D-glutamyl-meso-2,6-diaminopimeloyl-D-alanyl-D-alanine => Undecaprenyl-diphospho-N-acetylmuramoyl-(N-acetylglucosamine)-L-alanyl-D-glutamyl-meso-2,6-diaminopimeloyl-D-alanyl-D-alanine. Undecaprenyl-diphospho-N-acetylmuramoyl-L-alanyl-D-glutamyl-meso-2,6-diaminopimeloyl-D-alanyl-D-alanine + UDP-N-acetyl-alpha-D-glucosamine <=> Undecaprenyl-diphospho-N-acetylmuramoyl-(N-acetylglucosamine)-L-alanyl-D-glutamyl-meso-2,6-diaminopimeloyl-D-alanyl-D-alanine + UDP (R05032, EC 2.4.1.227). Catalysed by UDP-N-acetylglucosamine--N-acetylmuramyl-(pentapeptide) pyrophosphoryl-undecaprenol N-acetylglucosamine transferase: murG.
- UDP-N-acetyl-3-(1-carboxyvinyl)-D-glucosamine => UDP-N-acetylmuramate. UDP-N-acetylmuramate + NADP+ <=> UDP-N-acetyl-3-(1-carboxyvinyl)-D-glucosamine + NADPH + H+ (R03192, EC 1.3.1.98). Catalysed by UDP-N-acetylmuramate dehydrogenase: murB.
- D-Alanine <=> D-Alanyl-D-alanine. ATP + 2 D-Alanine <=> ADP + Orthophosphate + D-Alanyl-D-alanine (R01150, EC 6.3.2.4). Catalysed by D-alanine-D-alanine ligase: ddl (SCMU_24050).
- trans,trans-Farnesyl diphosphate => di-trans,poly-cis-Undecaprenyl diphosphate. trans,trans-Farnesyl diphosphate + 8 Isopentenyl diphosphate <=> di-trans,poly-cis-Undecaprenyl diphosphate + 8 Diphosphate (R06447, EC 2.5.1.31). Catalysed by undecaprenyl diphosphate synthase: uppS (SCMU_21340).
- di-trans,poly-cis-Undecaprenyl diphosphate => di-trans,poly-cis-Undecaprenyl phosphate. di-trans,poly-cis-Undecaprenyl diphosphate + H2O <=> di-trans,poly-cis-Undecaprenyl phosphate + Orthophosphate (R05627, EC 3.6.1.27). Catalysed by undecaprenyl-diphosphatase: uppP2 (SCMU_20610).

Other genes on the map
- SCMU_17740: cell division protein FtsI [K03587; EC 3.4.16.4]
- SCMU_01630: cell division protein [K03588; EC 2.4.99.28]
- SCMU_17800: hypothetical protein [K03588; EC 2.4.99.28]
- SCMU_01620: penicillin-binding protein A [K05364]
- SCMU_03050: D-alanyl-D-alanine carboxypeptidase [K07259; EC 3.4.16.4, 3.4.21.-]
- SCMU_29370: hypothetical protein [K07260; EC 3.4.17.14]
